AGORA2 Enterococcus faecalis ERR1203931: Inositol phosphate metabolism
Organism: Enterococcus faecalis ERR1203931
9 reactions and 6 genes.

1. Myo-Inositol 1-Phosphatase, EC 3.1.3.25
   H2O + 1D-myo-inositol 1-phosphate(2-) => myo-inositol + phosphate  (cytosol)
   Genes: ERR1203931.contigs.RAST.CDS.2319

2. inositol 2 dehydrogenase, EC 1.1.1.18
   myo-inositol + NAD+ => 2-Inosose + H+ + NADH  (cytosol)
   Genes: ERR1203931.contigs.RAST.CDS.2214

3. 2-Inosose dehydratase, EC 4.2.1.44
   2-Inosose => D-2,3-Diketo 4-deoxy-epi-inositol + H2O  (cytosol)
   Genes: ERR1203931.contigs.RAST.CDS.2213

4. D-2,3-Diketo 4-deoxy-epi-inositol dehydratase, EC 3.7.1
   D-2,3-Diketo 4-deoxy-epi-inositol + H2O => 2-deoxy-5-keto-D-gluconic acid + H+  (cytosol)
   Genes: ERR1203931.contigs.RAST.CDS.2218

5. 5-deoxy-glucuronate isomerase (EC 5.3.1.-), EC 5.3.1.30
   5-Deoxy glucuronic acid <=> 2-deoxy-5-keto-D-gluconic acid  (cytosol)
   Genes: ERR1203931.contigs.RAST.CDS.2217

6. 2-Deoxy-5-Keto-D-gluconate kinase, EC 2.7.1.92
   ATP + 2-deoxy-5-keto-D-gluconic acid => ADP + 6-phosphonato-5-dehydro-2-deoxy-D-gluconate(3-) + H+  (cytosol)
   Genes: ERR1203931.contigs.RAST.CDS.2217 and ERR1203931.contigs.RAST.CDS.2219

7. D-2,3-Dikety 4-deoxy-epi-inisitol dehydratase, EC 3.7.1.22
   D-2,3-Diketo 4-deoxy-epi-inositol + H2O => 5-Deoxy glucuronic acid + H+  (cytosol)
   Genes: ERR1203931.contigs.RAST.CDS.2218

8. Myo-Inositol 3-Phosphatase, EC 3.1.3.25
   H2O + 1D-myo-inositol 3-phosphate(2-) => myo-inositol + phosphate  (cytosol)
   Genes: ERR1203931.contigs.RAST.CDS.2319

9. Myo-Inositol 4-Phosphatase, EC 3.1.3.25
   H2O + 1D-myo-inositol 4-phosphate(2-) => myo-inositol + phosphate  (cytosol)
   Genes: ERR1203931.contigs.RAST.CDS.2319

Genes: ERR1203931.contigs.RAST.CDS.2213, ERR1203931.contigs.RAST.CDS.2217, ERR1203931.contigs.RAST.CDS.2219, ERR1203931.contigs.RAST.CDS.2218, ERR1203931.contigs.RAST.CDS.2214, ERR1203931.contigs.RAST.CDS.2319